Protein modification > phosphorylation > TKL protein kinase superfamily > receptor-like protein kinase (RLCK-X)
Medicago truncatula, MapMan bin assignment (PLAZA 5.0)

Identifier: 18.4.1.40
Parent bin: Protein modification > phosphorylation > TKL protein kinase superfamily

Genes assigned to this bin (4):
- Medtr2g104790
- Medtr3g106320
- Medtr1g013040
- Medtr4g014900
